Pathway: Ubiquinone and other terpenoid-quinone biosynthesis - Metabacillus rhizosphaerae
KEGG pathway mrl00130
Organism: Metabacillus rhizosphaerae (Prokaryotes > Bacteria > Bacilli > Metabacillus)
The steps and any description are KEGG's general ones. This genome's genes are matched to them by orthology.
Class: Metabolism > Metabolism of cofactors and vitamins

[Menaquinone biosynthesis, chorismate (+ polyprenyl-PP) => menaquinol (module M00116, complete in this genome)]
(1) Chorismate <=> Isochorismate (R01717, EC 5.4.4.2). Catalysed by menaquinone-specific isochorismate synthase: WCV66_09945.
(2) Isochorismate => 2-Succinyl-5-enolpyruvyl-6-hydroxy-3-cyclohexene-1-carboxylate. Isochorismate + 2-Oxoglutarate <=> 2-Succinyl-5-enolpyruvyl-6-hydroxy-3-cyclohexene-1-carboxylate + CO2 (R08165, EC 2.2.1.9). Catalysed by 2-succinyl-5-enolpyruvyl-6-hydroxy-3-cyclohexene-1-carboxylate synthase: menD (WCV66_09950).
(3) 2-Succinyl-5-enolpyruvyl-6-hydroxy-3-cyclohexene-1-carboxylate => (1R,6R)-6-Hydroxy-2-succinylcyclohexa-2,4-diene-1-carboxylate. 2-Succinyl-5-enolpyruvyl-6-hydroxy-3-cyclohexene-1-carboxylate <=> (1R,6R)-6-Hydroxy-2-succinylcyclohexa-2,4-diene-1-carboxylate + Pyruvate (R08166, EC 4.2.99.20). Catalysed by 2-succinyl-6-hydroxy-2,4-cyclohexadiene-1-carboxylate synthase: menH (WCV66_09955).
(4) (1R,6R)-6-Hydroxy-2-succinylcyclohexa-2,4-diene-1-carboxylate => 2-Succinylbenzoate. 2-Succinylbenzoate + H2O <=> (1R,6R)-6-Hydroxy-2-succinylcyclohexa-2,4-diene-1-carboxylate (R04031, EC 4.2.1.113). Catalysed by o-succinylbenzoate synthase: menC (WCV66_09970).
(5) 2-Succinylbenzoate => 2-Succinylbenzoyl-CoA. ATP + 2-Succinylbenzoate + CoA <=> AMP + Diphosphate + 2-Succinylbenzoyl-CoA (R04030, EC 6.2.1.26). Catalysed by o-succinylbenzoate---CoA ligase: WCV66_09965.
(6) 2-Succinylbenzoyl-CoA <=> 1,4-Dihydroxy-2-naphthoyl-CoA. 2-Succinylbenzoyl-CoA <=> 1,4-Dihydroxy-2-naphthoyl-CoA + H2O (R07263, EC 4.1.3.36). Catalysed by naphthoate synthase: menB (WCV66_09960).
(7) 1,4-Dihydroxy-2-naphthoyl-CoA => 1,4-Dihydroxy-2-naphthoate. 1,4-Dihydroxy-2-naphthoyl-CoA + H2O <=> 1,4-Dihydroxy-2-naphthoate + CoA (R07262, EC 3.1.2.28). Catalysed by 1,4-dihydroxy-2-naphthoyl-CoA hydrolase: WCV66_08130.
(8) 1,4-Dihydroxy-2-naphthoate + all-trans-Polyprenyl diphosphate => Demethylmenaquinol. all-trans-Polyprenyl diphosphate + 1,4-Dihydroxy-2-naphthoate <=> Demethylmenaquinol + Diphosphate + CO2 (R10757, EC 2.5.1.74). Catalysed by 1,4-dihydroxy-2-naphthoate polyprenyltransferase: WCV66_03860, WCV66_09940.
(9) Demethylmenaquinol => Menaquinol. Demethylmenaquinol + S-Adenosyl-L-methionine <=> Menaquinol + S-Adenosyl-L-homocysteine (R09736, EC 2.1.1.163). Catalysed by demethylmenaquinone methyltransferase / 2-methoxy-6-polyprenyl-1,4-benzoquinol methylase: WCV66_13375.

[Further reactions]
- 2-Methoxy-6-all-trans-polyprenyl-1,4-benzoquinol => 5-Methoxy-2-methyl-3-(all-trans-polyprenyl)benzene-1,4-diol. S-Adenosyl-L-methionine + 2-Methoxy-6-all-trans-polyprenyl-1,4-benzoquinol <=> S-Adenosyl-L-homocysteine + 5-Methoxy-2-methyl-3-(all-trans-polyprenyl)benzene-1,4-diol (R09737, EC 2.1.1.201). Catalysed by demethylmenaquinone methyltransferase / 2-methoxy-6-polyprenyl-1,4-benzoquinol methylase: WCV66_13375.
- Phylloquinone => Phylloquinol. Phylloquinone + NADH + H+ <=> Phylloquinol + NAD+ (R03816, EC 1.6.5.2). Catalysed by NAD(P)H dehydrogenase (quinone): WCV66_00305; NAD(P)H dehydrogenase (quinone): wrbA (WCV66_22170); NAD(P)H dehydrogenase (quinone): WCV66_18455.
- Menaquinone => Menaquinol. Menaquinone + H+ + NADH <=> Menaquinol + NAD+ (R02964, EC 1.6.5.2). Catalysed by NAD(P)H dehydrogenase (quinone): WCV66_00305; NAD(P)H dehydrogenase (quinone): wrbA; NAD(P)H dehydrogenase (quinone): WCV66_18455.
- 2-Polyprenyl-6-methoxy-1,4-benzoquinone + S-Adenosyl-L-methionine <=> 2-Polyprenyl-3-methyl-6-methoxy-1,4-benzoquinone + S-Adenosyl-L-homocysteine (R08774). Catalysed by demethylmenaquinone methyltransferase / 2-methoxy-6-polyprenyl-1,4-benzoquinol methylase: WCV66_13375.

[Modules complete in this genome]
- Menaquinone biosynthesis, chorismate (+ polyprenyl-PP) => menaquinol (M00116)
